# Hepatitis C - Echinops telfairi (small Madagascar hedgehog)
KEGG pathway etf05160
Organism: Echinops telfairi (small Madagascar hedgehog) (Eukaryotes > Animals > Mammals > other Eutheria)
Genes are placed on KEGG's reference pathway by orthology. The organism may not use every step.
Class: Human Diseases > Infectious disease: viral

[Interactions and regulation (reference wiring, genes placed by orthology)]
  2-5A activates OAS2/101643318 [OAS] and RNASEL.
  MAVS indirectly activates CHUK/IKBKB/IKBKG.
  MAVS binds TRAF3.
  TRAF3 indirectly activates the complex of TBK1 + IKBKE.
  The complex of TBK1 + IKBKE activates IRF3/IRF7 by phosphorylation.
  IRF3/IRF7 induces expression of IFNB1/101650862 [IFNA], IFNG, TNF and CXCL10.
  CHUK/IKBKB/IKBKG phosphorylates NFKBIA.
  NFKB1/RELA dissociates from NFKBIA.
  NFKB1/RELA induces expression of TNF and CXCL10.
  EIF2AK2 activates 101638758 [IFIT1] and EIF2S1.
  EIF2AK2 activates CHUK/IKBKB/IKBKG by phosphorylation.
  101638758 [IFIT1] inhibits EIF3E.
  TLR3 activates TICAM1/115873309 [TRIF].
  TICAM1/115873309 [TRIF] activates TRAF3 and the complex of TRAF6 + RIPK1.
  IFNB1/101650862 [IFNA] activates the complex of IFNAR1 + IFNAR2.
  The complex of IFNAR1 + IFNAR2 binds JAK1/TYK2.
  JAK1/TYK2 activates STAT1/STAT2 by phosphorylation.
  STAT1/STAT2 binds IRF9.
  IRF9 induces expression of OAS2/101643318 [OAS], EIF2AK2, 101638758 [IFIT1], IRF7, MX2/101649338 [MX] and RSAD2.
  SOCS3 inhibits STAT1/STAT2.
  EGF activates EGFR.
  EGFR binds GRB2.
  GRB2 binds SOS2/SOS1.
  SOS2/SOS1 activates HRAS group (HRAS, KRAS, NRAS, 101649328 [NRAS]).
  HRAS group activates BRAF/RAF1/ARAF.
  BRAF/RAF1/ARAF activates MAP2K1/MAP2K2.
  MAP2K1/MAP2K2 activates MAPK3/MAPK1 by phosphorylation.
  PIK3R1 group (PIK3R1, PIK3R2, PIK3CD, PIK3CA, PIK3CB, 101657368 [PIK3R1_2_3]) activates Phosphatidylinositol-3,4,5-trisphosphate.
  Phosphatidylinositol-3,4,5-trisphosphate activates AKT2/AKT1/AKT3 by phosphorylation.
  AKT2/AKT1/AKT3 inhibits GSK3B, BAD and CDKN1A by phosphorylation.
  GSK3B inhibits CTNNB1.
  PPP2R1B group (PPP2R1B, PPP2R1A, PPP2R2B, PPP2R2A, PPP2R2C, PPP2R2D, PPP2CB, PPP2CA, 101647744 [PPP2R1], 101644319 [PPP2C]) indirectly inhibits STAT1/STAT2.
  PIAS1 inhibits STAT1/STAT2.
  YWHAQ group (YWHAQ, YWHAZ, YWHAB, YWHAE, YWHAH, YWHAG, 101652654 [YWHAB_Q_Z]) inhibits BRAF/RAF1/ARAF.
  TNF activates TNFRSF1A.
  TNFRSF1A binds TRADD.
  TRADD activates TRAF2.
  TRAF2 indirectly activates CHUK/IKBKB/IKBKG.
  CHUK/IKBKB/IKBKG activates NFKBIA.
  TP53/101647784 [TP53] induces expression of CDKN1A.
  CDKN1A inhibits CDK2/CDK4/CDK6.
  CDK2/CDK4/CDK6 activates RB1.
  RB1 dissociates from E2F1/E2F2/E2F3.
  PSME3 activates the complex of RXRA + NR1H3.
  The complex of RXRA + NR1H3 induces expression of CCND1, CDK4 and MYC.
  The complex of RXRA + PPARA induces expression of CCND1, CDK4 and MYC.
  CFLAR inhibits CASP8.
  CASP8 activates BID and CASP3.
  BID activates BAX and BAK1.
  BAK1 activates 101650600 [CYC]/101661288 [CYC].
  101650600 [CYC]/101661288 [CYC] activates CASP9.
  CASP9 activates CASP3.
  BAX activates 101650600 [CYC]/101661288 [CYC].
  APAF1 binds CASP9.

[Genes]
  PIK3CD (101640675): phosphatidylinositol 4,5-bisphosphate 3-kinase catalytic subunit delta isoform [K00922; EC 2.7.1.153]
  PIK3CA (101641853): phosphatidylinositol 4,5-bisphosphate 3-kinase catalytic subunit alpha isoform [K00922; EC 2.7.1.153]
  PIK3CB (101654217): phosphatidylinositol 4,5-bisphosphate 3-kinase catalytic subunit beta isoform [K00922; EC 2.7.1.153]
  RNASEL (101662447): 2-5A-dependent ribonuclease [K01165]
  APAF1 (101656765): apoptotic protease-activating factor 1 [K02084]
  CDK4 (101654378): cyclin-dependent kinase 4 [K02089; EC 2.7.11.22]
  CDK6 (101645619): cyclin-dependent kinase 6 [K02091; EC 2.7.11.22]
  CTNNB1 (101656388): catenin beta-1 [K02105]
  BAD (101658729): bcl2-associated agonist of cell death [K02158]
  BAX (101646711): apoptosis regulator BAX [K02159]
  CASP3 (101643856): caspase-3 isoform X1 [K02187; EC 3.4.22.56]
  CDK2 (101642843): cyclin-dependent kinase 2 isoform X2 [K02206; EC 2.7.11.22]
  NFKB1 (101662652): nuclear factor NF-kappa-B p105 subunit isoform X1 [K02580]
  PIK3R1 (101655654): phosphatidylinositol 3-kinase regulatory subunit alpha isoform X1 [K02649]
  101657368: phosphoinositide-3-kinase regulatory subunit alpha/beta/delta [K02649]
  PIK3R2 (101659995): phosphatidylinositol 3-kinase regulatory subunit beta [K02649]
  HRAS (101663997): GTPase HRas isoform X1 [K02833]
  RIPK1 (101652750): receptor-interacting serine/threonine-protein kinase 1 [K02861; EC 2.7.11.1]
  GSK3B (101657537): glycogen synthase kinase-3 beta isoform X1 [K03083; EC 2.7.11.26]
  SOS2 (101646109): son of sevenless homolog 2 [K03099]
  SOS1 (101649001): son of sevenless homolog 1 isoform X1 [K03099]
  TNF (101654642): tumor necrosis factor [K03156]
  TNFRSF1A (101657422): tumor necrosis factor receptor superfamily member 1A [K03158]
  TRADD (101643813): tumor necrosis factor receptor type 1-associated DEATH domain protein isoform X3 [K03171]
  TRAF2 (101643556): TNF receptor-associated factor 2 [K03173; EC 2.3.2.27]
  TRAF3 (101663779): TNF receptor-associated factor 3 isoform X1 [K03174]
  TRAF6 (101658809): TNF receptor-associated factor 6 [K03175; EC 2.3.2.27]
  EIF2S1 (101639489): eukaryotic translation initiation factor 2 subunit 1 [K03237]
  EIF3E (101664384): eukaryotic translation initiation factor 3 subunit E [K03250]
  PPP2R1B (101645417): serine/threonine-protein phosphatase 2A 65 kDa regulatory subunit A beta isoform [K03456]
  101647744: LOW QUALITY PROTEIN: serine/threonine-protein phosphatase 2A 65 kDa regulatory subunit A alpha isoform-like [K03456]
  PPP2R1A (101663474): serine/threonine-protein phosphatase 2A 65 kDa regulatory subunit A alpha isoform [K03456]
  PPP2R2B (101657966): serine/threonine-protein phosphatase 2A 55 kDa regulatory subunit B beta isoform isoform X1 [K04354]
  PPP2R2A (101659001): serine/threonine-protein phosphatase 2A 55 kDa regulatory subunit B alpha isoform [K04354]
  PPP2R2C (101662513): protein phosphatase 2, regulatory subunit B, gamma [K04354]
  PPP2R2D (101662642): serine/threonine-protein phosphatase 2A 55 kDa regulatory subunit B delta isoform [K04354]
  EGF (101645300): pro-epidermal growth factor [K04357]
  EGFR (101652848): epidermal growth factor receptor [K04361; EC 2.7.10.1]
  GRB2 (101660259): growth factor receptor-bound protein 2 isoform X1 [K04364]
  BRAF (101657046): serine/threonine-protein kinase B-raf isoform X3 [K04365; EC 2.7.11.1]
  RAF1 (101656360): RAF proto-oncogene serine/threonine-protein kinase isoform X3 [K04366; EC 2.7.11.1]
  MAP2K1 (101650474): dual specificity mitogen-activated protein kinase kinase 1 [K04368; EC 2.7.12.2]
  MAP2K2 (101643986): dual specificity mitogen-activated protein kinase kinase 2 [K04369; EC 2.7.12.2]
  MAPK3 (101648971): mitogen-activated protein kinase 3 [K04371; EC 2.7.11.24]
  MAPK1 (101661786): mitogen-activated protein kinase 1 [K04371; EC 2.7.11.24]
  MYC (101649029): myc proto-oncogene protein isoform X3 [K04377]
  PPP2CB (101644179): serine/threonine-protein phosphatase 2A catalytic subunit beta isoform [K04382; EC 3.1.3.16]
  101644319: serine/threonine-protein phosphatase 2A catalytic subunit beta isoform-like [K04382; EC 3.1.3.16]
  PPP2CA (101657344): serine/threonine-protein phosphatase 2A catalytic subunit alpha isoform [K04382; EC 3.1.3.16]
  CASP8 (101638051): caspase-8 [K04398; EC 3.4.22.61]
  CASP9 (101659735): caspase-9 [K04399; EC 3.4.22.62]
  101647784: LOW QUALITY PROTEIN: cellular tumor antigen p53-like [K04451]
  TP53 (101656530): cellular tumor antigen p53 [K04451]
  AKT2 (101643102): RAC-beta serine/threonine-protein kinase [K04456; EC 2.7.11.1]
  AKT1 (101649881): RAC-alpha serine/threonine-protein kinase [K04456; EC 2.7.11.1]
  AKT3 (101655315): RAC-gamma serine/threonine-protein kinase isoform X1 [K04456; EC 2.7.11.1]
  CHUK (101649582): inhibitor of nuclear factor kappa-B kinase subunit alpha [K04467; EC 2.7.11.10]
  CCND1 (101657154): G1/S-specific cyclin-D1 [K04503]
  IFNG (101644328): interferon gamma [K04687]
  STAT3 (101656698): signal transducer and activator of transcription 3 isoform X2 [K04692]
  IRF9 (101663983): LOW QUALITY PROTEIN: interferon regulatory factor 9 [K04693]
  SOCS3 (101653170): suppressor of cytokine signaling 3 [K04696]
  PIAS1 (101652320): E3 SUMO-protein ligase PIAS1 isoform X1 [K04706; EC 2.3.2.-]
  CFLAR (101664220): CASP8 and FADD-like apoptosis regulator isoform X2 [K04724]
  BID (101659226): BH3-interacting domain death agonist [K04726]
  NFKBIA (101656238): NF-kappa-B inhibitor alpha [K04734]
  RELA (101663870): transcription factor p65 [K04735]
  IFNAR1 (101640204): interferon alpha/beta receptor 1 [K05130]
  IFNAR2 (101639566): interferon alpha/beta receptor 2 isoform X1 [K05131]
  TLR3 (101647976): toll-like receptor 3 [K05401]
  TBK1 (101649686): serine/threonine-protein kinase TBK1 [K05410; EC 2.7.11.10]
  IRF3 (101651495): interferon regulatory factor 3 isoform X1 [K05411]
  101650862: interferon alpha [K05414]
  IFNB1 (101650550): interferon beta [K05415]
  TICAM1 (101649346): TIR domain-containing adapter molecule 1 [K05842]
  115873309: toll-like receptor adapter molecule 1 [K05842]
  CLDN25 (101639782): putative claudin-25 [K06087]
  CLDN23 (101640714): claudin-23 [K06087]
  101641662: claudin-22 [K06087]
  CLDN12 (101642137): claudin-12 [K06087]
  CLDN18 (101644387): claudin-18 [K06087]
  CLDN16 (101646196): LOW QUALITY PROTEIN: claudin-16 [K06087]
  CLDN1 (101646515): claudin-1 [K06087]
  CLDN7 (101647566): claudin-7 [K06087]
  CLDN11 (101648157): claudin-11 [K06087]
  101648341: putative claudin-25 [K06087]
  CLDN2 (101649518): claudin-2 [K06087]
  CLDN15 (101652717): claudin-15 [K06087]
  CLDN10 (101653689): claudin-10 isoform X1 [K06087]
  CLDN5 (101654168): claudin-5 [K06087]
  101657414: claudin-10-like [K06087]
  CLDN3 (101658155): claudin-3 [K06087]
  CLDN4 (101658475): claudin-4 [K06087]
  CLDN14 (101659984): claudin-14 [K06087]
  CLDN19 (101660362): claudin-19 [K06087]
  CLDN17 (101660499): claudin-17 [K06087]
  CLDN8 (101660816): claudin-8 [K06087]
  CLDN9 (101663620): claudin-9 [K06087]
  CLDN6 (101663931): claudin-6 [K06087]
  105978455: claudin-6-like [K06087]
  CLDN20 (105978529): claudin-20 [K06087]
  OCLN (101653235): occludin [K06088]
  CD81 (101638213): CD81 antigen [K06508]
  RB1 (101646101): retinoblastoma-associated protein isoform X5 [K06618]
  E2F3 (101646404): transcription factor E2F3 [K06620]
  CDKN1A (101660587): cyclin-dependent kinase inhibitor 1 [K06625]
  YWHAE (101644365): 14-3-3 protein epsilon [K06630]
  PSME3 (101660376): proteasome activator complex subunit 3 isoform X1 [K06698]
  IKBKB (101657011): inhibitor of nuclear factor kappa-B kinase subunit beta [K07209; EC 2.7.11.10]
  IKBKG (101648136): NF-kappa-B essential modulator isoform X1 [K07210]
  IKBKE (101647812): inhibitor of nuclear factor kappa-B kinase subunit epsilon isoform X1 [K07211; EC 2.7.11.10]
  PPARA (101655834): peroxisome proliferator-activated receptor alpha [K07294]
  KRAS (101639926): GTPase KRas isoform X3 [K07827]
  101649328: GTPase NRas-like [K07828]
  NRAS (101653520): GTPase NRas [K07828]
  RXRA (101655182): retinoic acid receptor RXR-alpha [K08524]
  NR1H3 (101646597): oxysterols receptor LXR-alpha isoform X1 [K08536]
  101650600: cytochrome c [K08738]
  101661288: cytochrome c [K08738]
  ARAF (101648298): serine/threonine-protein kinase A-Raf isoform X1 [K08845; EC 2.7.11.1]
  E2F2 (101661819): transcription factor E2F2 [K09389]
  IRF7 (101647709): interferon regulatory factor 7 [K09447]
  JAK1 (101664197): tyrosine-protein kinase JAK1 isoform X1 [K11217; EC 2.7.10.2]
  TYK2 (101663486): non-receptor tyrosine-protein kinase TYK2 isoform X1 [K11219; EC 2.7.10.2]
  STAT1 (101650838): signal transducer and activator of transcription 1-alpha/beta [K11220]
  STAT2 (101661602): signal transducer and activator of transcription 2 isoform X1 [K11221]
  LDLR (101646129): low-density lipoprotein receptor [K12473]
  MAVS (101663462): mitochondrial antiviral-signaling protein [K12648]
  CXCL10 (101640576): C-X-C motif chemokine 10 [K12671]
  SCARB1 (101651490): scavenger receptor class B member 1 isoform X1 [K13885]
  BAK1 (101656097): bcl-2 homologous antagonist/killer [K14021]
  101643318: 2'-5'-oligoadenylate synthase 3 [K14216; EC 2.7.7.84]
  OAS2 (101643629): 2'-5'-oligoadenylate synthase 2 [K14216; EC 2.7.7.84]
  101638758: interferon-induced protein with tetratricopeptide repeats 1 [K14217]
  101649338: interferon-induced GTP-binding protein Mx1 isoform X1 [K14754]
  MX2 (101649656): interferon-induced GTP-binding protein Mx2 [K14754]
  RSAD2 (101637992): radical S-adenosyl methionine domain-containing protein 2 [K15045]
  EIF2AK2 (101640829): interferon-induced, double-stranded RNA-activated protein kinase [K16195; EC 2.7.11.1]
  YWHAQ (101641454): 14-3-3 protein theta [K16197]
  YWHAZ (101647575): 14-3-3 protein zeta/delta [K16197]
  YWHAB (101650912): 14-3-3 protein beta/alpha [K16197]
  101652654: 14-3-3 protein theta-like [K16197]
  YWHAH (101644426): 14-3-3 protein eta [K16198]
  YWHAG (101655441): 14-3-3 protein gamma [K16198]
  E2F1 (101660509): transcription factor E2F1 [K17454]
